A KEGG organism pathway
Organism: Thermanaerosceptrum fracticalcis (Prokaryotes > Bacteria > Clostridia > Thermanaerosceptrum)
The steps and any description are KEGG's general ones. This genome's genes are matched to them by orthology.

Reaction sequence 1 (genes listed for only part of it):
1) Propanoyl-CoA => (S)-Methylmalonyl-CoA. Reaction R01859. No gene is listed for this step.
2) (S)-Methylmalonyl-CoA <=> (R)-Methylmalonyl-CoA. (R)-Methylmalonyl-CoA <=> (S)-Methylmalonyl-CoA (R02765, EC 5.1.99.1). Catalysed by methylmalonyl-CoA/ethylmalonyl-CoA epimerase: mce (BR63_06375).
3) (R)-Methylmalonyl-CoA <=> Succinyl-CoA (R00833, EC 5.4.99.2). Catalysed by methylmalonyl-CoA mutase, N-terminal domain: BR63_06390; methylmalonyl-CoA mutase, C-terminal domain: BR63_06385.

Further reactions:
* Propanoyl-CoA <=> Propenoyl-CoA. Electron-transferring flavoprotein + Propanoyl-CoA <=> Reduced electron-transferring flavoprotein + Propenoyl-CoA (R04432, EC 1.3.8.1). Catalysed by butyryl-CoA dehydrogenase: BR63_02260, BR63_08000, BR63_08025, BR63_10710, BR63_10740, BR63_16015, BR63_17730, BR63_17895.
* (Z)-But-2-ene-1,2,3-tricarboxylate <=> (2S,3R)-3-Hydroxybutane-1,2,3-tricarboxylate. (2S,3R)-3-Hydroxybutane-1,2,3-tricarboxylate <=> (Z)-But-2-ene-1,2,3-tricarboxylate + H2O (R04425, EC 4.2.1.99). Catalysed by aconitate hydratase A / 2-methylisocitrate dehydratase: BR63_18260.
* Propanoyl-CoA <=> Propionyladenylate. Propionyladenylate + CoA <=> AMP + Propanoyl-CoA (R00926, EC 6.2.1.1). Catalysed by acetyl-CoA synthetase: acs (BR63_16305).
* Propionyladenylate <=> Propanoate. ATP + Propanoate <=> Diphosphate + Propionyladenylate (R01354, EC 6.2.1.1). Catalysed by acetyl-CoA synthetase: acs.
* Propanoyl-CoA => 2-Oxobutanoate. 2 Oxidized ferredoxin + 2-Oxobutanoate + CoA <=> 2 Reduced ferredoxin + Propanoyl-CoA + CO2 + 2 H+ (R01199, EC 1.2.7.1). Catalysed by pyruvate ferredoxin oxidoreductase alpha subunit: porA (BR63_09505); pyruvate ferredoxin oxidoreductase beta subunit: BR63_09500; pyruvate ferredoxin oxidoreductase delta subunit: BR63_09510; pyruvate ferredoxin oxidoreductase gamma subunit: BR63_09515.
* Propanoyl phosphate <=> Propanoyl-CoA. Propanoyl-CoA + Orthophosphate <=> Propanoyl phosphate + CoA (R00921, EC 2.3.1.8). Catalysed by phosphate acetyltransferase: BR63_06290; putative phosphotransacetylase: pduL (BR63_18115).
* Enzyme N6-(dihydrolipoyl)lysine => Enzyme N6-(lipoyl)lysine. Enzyme N6-(dihydrolipoyl)lysine + NAD+ <=> Enzyme N6-(lipoyl)lysine + NADH + H+ (R07618, EC 1.8.1.4). Catalysed by dihydrolipoyl dehydrogenase: lpdA (BR63_02285), lpdA (BR63_11035), lpdA (BR63_11875), lpdA (BR63_14105), lpdA (BR63_16925).
* Propanoate <=> Propanoyl-CoA. Acetyl-CoA + Propanoate <=> Acetate + Propanoyl-CoA (R00928, EC 2.8.3.1). Catalysed by propionate CoA-transferase: BR63_02835.
* Propanoate <=> Propanoyl phosphate. ATP + Propanoate <=> ADP + Propanoyl phosphate (R01353, EC 2.7.2.1). Catalysed by acetate kinase: BR63_13540.
* Glycerone phosphate => Methylglyoxal. Glycerone phosphate <=> Methylglyoxal + Orthophosphate (R01016, EC 4.2.3.3). Catalysed by methylglyoxal synthase: BR63_00110.
* Hydroxyacetone => Propane-1,2-diol. Propane-1,2-diol + NAD+ <=> Hydroxyacetone + NADH + H+ (R10717, EC 1.1.1.6). Catalysed by glycerol dehydrogenase: BR63_18060, BR63_18785.
* (S)-Lactaldehyde <=> Methylglyoxal. (S)-Lactaldehyde + NAD+ <=> Methylglyoxal + NADH + H+ (R10715, EC 1.1.1.6). Catalysed by glycerol dehydrogenase: BR63_18060, BR63_18785.
* Propane-1,2-diol => Propanal. Propane-1,2-diol <=> Propanal + H2O (R02376, EC 4.2.1.28). Catalysed by propanediol dehydratase large subunit: BR63_18080; propanediol dehydratase medium subunit: BR63_18085; propanediol dehydratase small subunit: BR63_18090.
* Propanal => Propane-1-ol. Propane-1-ol + NAD+ <=> Propanal + NADH + H+ (R02377, EC 1.1.1.202). Catalysed by 1,3-propanediol dehydrogenase: BR63_01910.
* Propanal => Propanoyl-CoA. Propanal + NAD+ + CoA <=> Propanoyl-CoA + NADH + H+ (R09097, EC 1.2.1.87). Catalysed by propionaldehyde dehydrogenase: BR63_18135.
* (S)-Lactate <=> Lactoyl-CoA. Lactoyl-CoA + Propanoate <=> (S)-Lactate + Propanoyl-CoA (R01449, EC 2.8.3.1). Catalysed by propionate CoA-transferase: BR63_02835.

This pathway is Propanoate metabolism - Thermanaerosceptrum fracticalcis.
KEGG pathway tfr00640
Class: Metabolism > Carbohydrate metabolism
